5-phospho-alpha-D-ribose 1-diphosphate biosynthesis in Strigops habroptila

Class: Metabolic intermediate biosynthesis. Proteins placed by automatic annotation (unreviewed entries).

Sub-pathway: 5-phospho-alpha-D-ribose 1-diphosphate from D-ribose 5-phosphate (route I)
Step 1 of 1: ribose-phosphate diphosphokinase (EC 2.7.6.1). Genes: PRPS2 (A0A672V5M5)
  D-ribose 5-phosphate + ATP = 5-phospho-alpha-D-ribose 1-diphosphate + AMP + H(+) [RHEA:15609]

Not placed at a step:
Other members. Genes: LOC115612903 (A0A672TGQ6), LOC115612904 (A0A672VAI8)
